Lipid metabolism > fatty acid biosynthesis > fatty acid desaturation
Zostera marina, MapMan bin assignment (PLAZA 5.0)

Identifier: 5.1.7
Parent bin: Lipid metabolism > fatty acid biosynthesis
Child terms with annotated genes: Lipid metabolism > fatty acid biosynthesis > fatty acid desaturation > electron supply (6); Lipid metabolism > fatty acid biosynthesis > fatty acid desaturation > delta-9 stearoyl-ACP desaturase (2); Lipid metabolism > fatty acid biosynthesis > fatty acid desaturation > delta-12/delta-15 fatty acid desaturase (FAD2/3/6-8) (6); Lipid metabolism > fatty acid biosynthesis > fatty acid desaturation > trans-delta-3-hexadecenoic acid phosphatidylglycerol desaturase (FAD4) (1); Lipid metabolism > fatty acid biosynthesis > fatty acid desaturation > delta-7/delta-9 fatty acid desaturase (FAD5/ADS) (1)

Lipid metabolism > fatty acid biosynthesis > fatty acid desaturation > electron supply (6):
- Zosma03g26160
- Zosma04g01780
- Zosma02g24260
- Zosma03g05150
- Zosma02g09630
- Zosma05g33290

Lipid metabolism > fatty acid biosynthesis > fatty acid desaturation > delta-9 stearoyl-ACP desaturase (2):
Zosma05g06900, Zosma05g30160

Lipid metabolism > fatty acid biosynthesis > fatty acid desaturation > delta-12/delta-15 fatty acid desaturase (FAD2/3/6-8) (6):
Zosma06g27240, Zosma02g18690, Zosma05g17800, Zosma01g39700, Zosma01g36740, Zosma02g21630

Lipid metabolism > fatty acid biosynthesis > fatty acid desaturation > trans-delta-3-hexadecenoic acid phosphatidylglycerol desaturase (FAD4) (1):
- Zosma03g32220

Lipid metabolism > fatty acid biosynthesis > fatty acid desaturation > delta-7/delta-9 fatty acid desaturase (FAD5/ADS) (1):
Zosma06g10840
